Adenosylcobalamin biosynthesis in Deinococcus soli (ex Cha et al. 2016)

Class: Cofactor biosynthesis. Proteins placed by automatic annotation (unreviewed entries).

Sub-pathway: adenosylcobalamin from cob(II)yrinate a,c-diamide
Step 2 of 7: corrinoid adenosyltransferase (EC 2.5.1.17). Genes: J2Y00_000846 (A0A0F7JJN8)
  2 cob(II)alamin + reduced [electron-transfer flavoprotein] + 2 ATP = 2 adenosylcob(III)alamin + 2 triphosphate + oxidized [electron-transfer flavoprotein] + 3 H(+) [RHEA:28671]
  2 cob(II)yrinate a,c diamide + reduced [electron-transfer flavoprotein] + 2 ATP = 2 adenosylcob(III)yrinate a,c-diamide + 2 triphosphate + oxidized [electron-transfer flavoprotein] + 3 H(+) [RHEA:11528]
Step 7 of 7: adenosylcobinamide-GDP ribazoletransferase (EC 2.7.8.26). Genes: cobS (SY84_08745, A0A0F7JLK7)
  alpha-ribazole + adenosylcob(III)inamide-GDP = adenosylcob(III)alamin + GMP + H(+) [RHEA:16049]
  alpha-ribazole 5'-phosphate + adenosylcob(III)inamide-GDP = adenosylcob(III)alamin 5'-phosphate + GMP + H(+) [RHEA:23560]
